MapMan bin: Photosynthesis > photophosphorylation > photosystem II > PS-II complex > reaction center complex > component CP47/PsbB
Species: Oryza sativa Japonica Group
Database: MapMan bin assignment (MapMan store resource 541)
Identifier: 1.1.1.2.1.3
Parent bin: Photosynthesis > photophosphorylation > photosystem II > PS-II complex > reaction center complex

Genes assigned to this bin (3):
- p0c364|psbb_orysj
- LOC_Os06g39708
- LOC_Os10g21310
